Organism: Vibrio cholerae O1 biovar El Tor N16961, genome GCF_000006745.1 (Gammaproteobacteria); 5 of 8 orthologous groups of one pathway present.

- PdxB, 4-phosphoerythronate dehydrogenase (COG1052; EC 1.1.1.290): VC_RS12090 (WP_000056892.1, 325 aa), VC_RS14265 (WP_000935709.1, 331 aa)
  4-phospho-D-erythronate + NAD(+) = (R)-3-hydroxy-2-oxo-4-phosphooxybutanoate + NADH + H(+)
- dxs, Deoxyxylulose-5-phosphate synthase (COG1154; EC 2.2.1.7): VC_RS04405 (WP_000171170.1, 626 aa)
  D-glyceraldehyde 3-phosphate + pyruvate + H(+) = 1-deoxy-D-xylulose 5-phosphate + CO2
- pdxA, 4-hydroxy-L-threonine phosphate dehydrogenase PdxA (COG1995; EC 1.1.1.262): VC_RS02240 (WP_000095773.1, 330 aa)
  4-(phosphooxy)-L-threonine + NAD(+) = 3-amino-2-oxopropyl phosphate + CO2 + NADH
- pdxJ, Pyridoxine 5'-phosphate synthase PdxJ (COG0854; EC 2.6.99.2): VC_RS11840 (WP_000095364.1, 243 aa)
  3-amino-2-oxopropyl phosphate + 1-deoxy-D-xylulose 5-phosphate = pyridoxine 5'-phosphate + phosphate + 2 H2O + H(+)
- pdxH, Pyridoxine/pyridoxamine 5'-phosphate oxidase (COG0259; EC 1.4.3.5): VC_RS18425 (WP_000365910.1, 211 aa)
  (1) pyridoxamine 5'-phosphate + O2 + H2O = pyridoxal 5'-phosphate + H2O2 + NH4(+). (2) pyridoxine 5'-phosphate + O2 = pyridoxal 5'-phosphate + H2O2
Not found in this genome: pdxK (COG2240), SNZ1 (COG0214), SNZ2 (COG0311)

Pathway or system: Pyridoxal phosphate biosynthesis.
